L-lysine biosynthesis via DAP pathway in Thiocapsa roseopersicina

Class: Amino-acid biosynthesis. Proteins placed by automatic annotation (unreviewed entries).

Sub-pathway: (S)-tetrahydrodipicolinate from L-aspartate
Step 1 of 4: aspartate kinase (EC 2.7.2.4). Genes: SAMN05421783_11783 (A0A1H2ZWU5)
  L-aspartate + ATP = 4-phospho-L-aspartate + ADP [RHEA:23776]
Step 2 of 4: aspartate-semialdehyde dehydrogenase (EC 1.2.1.11). Genes: asd (SAMN05421783_104177, A0A1H2TUW2)
  L-aspartate 4-semialdehyde + phosphate + NADP(+) = 4-phospho-L-aspartate + NADPH + H(+) [RHEA:24284]
Step 3 of 4: 4-hydroxy-tetrahydrodipicolinate synthase (EC 4.3.3.7). Genes: dapA (SAMN05421783_10390, A0A1H2SRY1)
  L-aspartate 4-semialdehyde + pyruvate = (2S,4S)-4-hydroxy-2,3,4,5-tetrahydrodipicolinate + H2O + H(+) [RHEA:34171]
Step 4 of 4: 4-hydroxy-tetrahydrodipicolinate reductase (EC 1.17.1.8). Genes: dapB (SAMN05421783_103210, A0A1H2T0G8)
  (S)-2,3,4,5-tetrahydrodipicolinate + NADP(+) + H2O = (2S,4S)-4-hydroxy-2,3,4,5-tetrahydrodipicolinate + NADPH + H(+) [RHEA:35331]
  (S)-2,3,4,5-tetrahydrodipicolinate + NAD(+) + H2O = (2S,4S)-4-hydroxy-2,3,4,5-tetrahydrodipicolinate + NADH + H(+) [RHEA:35323]

Sub-pathway: LL-2,6-diaminopimelate from (S)-tetrahydrodipicolinate (succinylase route)
Step 1 of 3: 2,3,4,5-tetrahydropyridine-2,6-dicarboxylate N-succinyltransferase (EC 2.3.1.117). Genes: dapD (SAMN05421783_10472, A0A1H2TMY0)
  (S)-2,3,4,5-tetrahydrodipicolinate + succinyl-CoA + H2O = (S)-2-succinylamino-6-oxoheptanedioate + CoA [RHEA:17325]
Step 3 of 3: succinyl-diaminopimelate desuccinylase (EC 3.5.1.18). Genes: dapE (SAMN05421783_10474, A0A1H2TPN8)
  N-succinyl-(2S,6S)-2,6-diaminopimelate + H2O = (2S,6S)-2,6-diaminopimelate + succinate [RHEA:22608]

Sub-pathway: DL-2,6-diaminopimelate from LL-2,6-diaminopimelate
Step 1 of 1: diaminopimelate epimerase (EC 5.1.1.7). Genes: dapF (SAMN05421783_13217, A0A1H3CAV4)
  (2S,6S)-2,6-diaminopimelate = meso-2,6-diaminopimelate [RHEA:15393]

Sub-pathway: L-lysine from DL-2,6-diaminopimelate
Step 1 of 1: diaminopimelate decarboxylase (EC 4.1.1.20). Genes: lysA (SAMN05421783_13219, A0A1H3CAZ1)
  meso-2,6-diaminopimelate + H(+) = L-lysine + CO2 [RHEA:15101]
